# Benzoate degradation - Acinetobacter haemolyticus
KEGG pathway ahl00362
Organism: Acinetobacter haemolyticus (Prokaryotes > Bacteria > other Gammaproteobacteria > Acinetobacter)
The steps and any description are KEGG's general ones. This genome's genes are matched to them by orthology.
Class: Metabolism > Xenobiotics biodegradation and metabolism

## Reactions
  2-Oxo-2,3-dihydrofuran-5-acetate => 3-Oxoadipate. 2-Oxo-2,3-dihydrofuran-5-acetate + H2O <=> 3-Oxoadipate (R02991, EC 3.1.1.24). Catalysed by 3-oxoadipate enol-lactonase: AHTJS_06190.
  Cyclohexane-1-carboxylate => trans-4-Hydroxycyclohexanecarboxylate. Cyclohexane-1-carboxylate + 2 Reduced ferredoxin + Oxygen + 2 H+ <=> trans-4-Hydroxycyclohexanecarboxylate + 2 Oxidized ferredoxin + H2O (R13327, EC 1.14.15.40). Catalysed by 3-phenylpropionate/trans-cinnamate dioxygenase ferredoxin reductase component: AHTJS_05730, AHTJS_05485; ferredoxin, 2Fe-2S: AHTJS_05720, AHTJS_06665, AHTJS_15665.
  2-Hydroxymuconate <=> gamma-Oxalocrotonate (R03966, EC 5.3.2.6). Catalysed by 4-oxalocrotonate tautomerase: AHTJS_04760.
  3-Oxoadipate => 3-Oxoadipyl-CoA. Succinyl-CoA + 3-Oxoadipate <=> Succinate + 3-Oxoadipyl-CoA (R02990, EC 2.8.3.6). Catalysed by 3-oxoadipate CoA-transferase, alpha subunit: AHTJS_06170; 3-oxoadipate CoA-transferase, beta subunit: AHTJS_06175.
  3-Oxoadipyl-CoA => Succinyl-CoA + Acetyl-CoA. Succinyl-CoA + Acetyl-CoA <=> CoA + 3-Oxoadipyl-CoA (R00829, EC 2.3.1.16, 2.3.1.174). Catalysed by acetyl-CoA acyltransferase: fadA (AHTJS_14955); 3-oxoadipyl-CoA thiolase: AHTJS_06180.
  3,4-Dihydroxybenzoate => 3-Carboxy-cis,cis-muconate. 3,4-Dihydroxybenzoate + Oxygen <=> 3-Carboxy-cis,cis-muconate (R01631, EC 1.13.11.3). Catalysed by protocatechuate 3,4-dioxygenase, alpha subunit: AHTJS_06210; protocatechuate 3,4-dioxygenase, beta subunit: AHTJS_06205.
  3-Carboxy-cis,cis-muconate => 2-Carboxy-2,5-dihydro-5-oxofuran-2-acetate. 2-Carboxy-2,5-dihydro-5-oxofuran-2-acetate <=> 3-Carboxy-cis,cis-muconate (R03307, EC 5.5.1.2). Catalysed by 3-carboxy-cis,cis-muconate cycloisomerase: AHTJS_06185.
  2-Carboxy-2,5-dihydro-5-oxofuran-2-acetate <=> 2-Oxo-2,3-dihydrofuran-5-acetate. 2-Carboxy-2,5-dihydro-5-oxofuran-2-acetate <=> 2-Oxo-2,3-dihydrofuran-5-acetate + CO2 (R03470, EC 4.1.1.44). Catalysed by 4-carboxymuconolactone decarboxylase: AHTJS_13785, AHTJS_06200.
  4-Hydroxybenzoate <=> 3,4-Dihydroxybenzoate. 4-Hydroxybenzoate + Oxygen + NADPH + H+ <=> 3,4-Dihydroxybenzoate + NADP+ + H2O (R01298, EC 1.14.13.2). Catalysed by p-hydroxybenzoate 3-monooxygenase: AHTJS_11655.
  3-Hydroxypimeloyl-CoA => 3-Oxopimeloyl-CoA. 3-Hydroxypimeloyl-CoA + NAD+ <=> 3-Oxopimeloyl-CoA + NADH + H+ (R05305, EC 1.1.1.35). Catalysed by 3-hydroxyacyl-CoA dehydrogenase / enoyl-CoA hydratase / 3-hydroxybutyryl-CoA epimerase: AHTJS_03190; 3-hydroxyacyl-CoA dehydrogenase / enoyl-CoA hydratase / 3-hydroxybutyryl-CoA epimerase / enoyl-CoA isomerase: AHTJS_14950.
  3-Oxopimeloyl-CoA => Glutaryl-CoA. 3-Oxopimeloyl-CoA + CoA <=> Glutaryl-CoA + Acetyl-CoA (R05586, EC 2.3.1.16). Catalysed by acetyl-CoA acyltransferase: fadA.
  Crotonoyl-CoA => (S)-3-Hydroxybutanoyl-CoA. (S)-3-Hydroxybutanoyl-CoA <=> Crotonoyl-CoA + H2O (R03026, EC 4.2.1.17). Catalysed by enoyl-CoA hydratase: AHTJS_16230; 3-hydroxyacyl-CoA dehydrogenase / enoyl-CoA hydratase / 3-hydroxybutyryl-CoA epimerase: AHTJS_03190; 3-hydroxyacyl-CoA dehydrogenase / enoyl-CoA hydratase / 3-hydroxybutyryl-CoA epimerase / enoyl-CoA isomerase: AHTJS_14950.
  Acetoacetyl-CoA => Acetyl-CoA. 2 Acetyl-CoA <=> CoA + Acetoacetyl-CoA (R00238, EC 2.3.1.16, 2.3.1.9). Catalysed by acetyl-CoA C-acetyltransferase: AHTJS_03265, AHTJS_07930, AHTJS_06795, AHTJS_03195; acetyl-CoA acyltransferase: fadA.
